Membrane Metabolism in Haliea salexigens DSM 19537
Subsystem of EMBL GEMs Haliea salexigens DSM 19537, a genome-scale metabolic model of Haliea salexigens DSM 19537. It holds 9 reactions and 1 gene.
The model file names no subsystems; reactions are grouped by the subsystem or pathway that their identifiers have in BiGG, VMH, KEGG or MetaCyc, so a group may be only a fragment of its pathway.

1. FASm220
   3 H+ + (S)-Methylmalonyl-CoA + 2 NADPH + Arachidic acid => CO2 + CoA + H2O + 2 NADP+ + Methyl behenic acid  (cytosol)
   Genes: G533_RS0112765

2. FASm240
   3 H+ + (S)-Methylmalonyl-CoA + 2 NADPH + Methyl behenic acid => CO2 + CoA + H2O + 2 NADP+ + Dimethyl lignoceric acid  (cytosol)
   Genes: G533_RS0112765

3. FASm260
   3 H+ + (S)-Methylmalonyl-CoA + 2 NADPH + Dimethyl lignoceric acid => CO2 + CoA + H2O + 2 NADP+ + Tri-methyl hexacosanoate  (cytosol)
   Genes: G533_RS0112765

4. FASm280
   3 H+ + (S)-Methylmalonyl-CoA + 2 NADPH + Tri-methyl hexacosanoate => CO2 + CoA + H2O + 2 NADP+ + Tetra-methyl octacosanoate  (cytosol)
   Genes: G533_RS0112765

5. PDIMAS
   2 H+ + 2 Tetra-methyl octacosanoate + Phthiocerol A => 2 H2O + Phthiocerol dimycocerosate A (Mtb)  (cytosol)

6. PREPTHS
   14 H+ + 2 Malonyl-CoA + 2 (S)-Methylmalonyl-CoA + 10 NADPH + Eicosanoyl-ACP (n-C20:0) => 2 CO2 + 4 CoA + 5 H2O + 10 NADP+ + Phthiocerol precursor bound ACP  (cytosol)

7. PREPHACPH
   H2O + Phthiocerol precursor bound ACP => Acyl carrier protein + H+ + Phthiocerol precursor  (cytosol)

8. PHTHDLS
   H+ + Phthiocerol precursor => CO2 + Phthiodolone  (cytosol)

9. PHTHS
   S-Adenosyl-L-methionine + NADPH + Phthiodolone => S-Adenosyl-L-homocysteine + NADP+ + Phthiocerol A  (cytosol)